Upstream protein: A6IIB5
Organism: Rattus norvegicus (translated from human by orthology)
Modification: phosphorylation
Evidence: text mining, prediction, high-throughput screens or automatic expansion of pathway diagrams; not curated as such by hand; the effect may be indirect

Proteins and sites reported downstream:
Crk: Ser41 [PhosphoNetworks]; Ser83 [PhosphoNetworks]; Ser125 [PhosphoNetworks]; Ser194 [PhosphoNetworks]; Ser196 [PhosphoNetworks]
Ikbkb: Ser177 [REACH; PMID 15620648]; Ser181 [REACH; PMID 15620648]
Map2k7: Ser53 [PhosphoNetworks]; Ser55 [PhosphoNetworks]; Ser57 [PhosphoNetworks]